Organism: Flavobacterium seoulense. Proteins placed by automatic annotation (unreviewed entries).

Member: D-alanine--D-alanine ligase (EC 6.3.2.4). Genes: ddl (FEM21_11350, A0A066WXR7)
  2 D-alanine + ATP = D-alanyl-D-alanine + ADP + phosphate + H(+) [RHEA:11224]
Member: UDP-N-acetylmuramate dehydrogenase (EC 1.3.1.98). Genes: murB (FEM21_25880, A0A066WK24)
  UDP-N-acetyl-alpha-D-muramate + NADP(+) = UDP-N-acetyl-3-O-(1-carboxyvinyl)-alpha-D-glucosamine + NADPH + H(+) [RHEA:12248]
Member: glutamate racemase (EC 5.1.1.3). Genes: murI (FEM21_03640, A0A066WSW6)
  L-glutamate = D-glutamate [RHEA:12813]
Member: UDP-N-acetylmuramoyl-L-alanine--D-glutamate ligase (EC 6.3.2.9). Genes: murD (FEM21_24620, A0A066WUZ8)
  UDP-N-acetyl-alpha-D-muramoyl-L-alanine + D-glutamate + ATP = UDP-N-acetyl-alpha-D-muramoyl-L-alanyl-D-glutamate + ADP + phosphate + H(+) [RHEA:16429]
Member: UDP-N-acetylglucosamine 1-carboxyvinyltransferase (EC 2.5.1.7). Genes: murA (FEM21_25350, A0A066WTH1)
  phosphoenolpyruvate + UDP-N-acetyl-alpha-D-glucosamine = UDP-N-acetyl-3-O-(1-carboxyvinyl)-alpha-D-glucosamine + phosphate [RHEA:18681]
Member: UDP-N-acetylmuramate--L-alanine ligase (EC 6.3.2.8). Genes: murC (FEM21_24650, A0A066WPK8)
  UDP-N-acetyl-alpha-D-muramate + L-alanine + ATP = UDP-N-acetyl-alpha-D-muramoyl-L-alanine + ADP + phosphate + H(+) [RHEA:23372]
Member: UDP-N-acetylmuramoyl-L-alanyl-D-glutamate--2,6-diaminopimelate ligase (EC 6.3.2.13). Genes: murE (FEM21_24600, A0A066WPK4)
  UDP-N-acetyl-alpha-D-muramoyl-L-alanyl-D-glutamate + meso-2,6-diaminopimelate + ATP = UDP-N-acetyl-alpha-D-muramoyl-L-alanyl-gamma-D-glutamyl-meso-2,6-diaminopimelate + ADP + phosphate + H(+) [RHEA:23676]
Member: peptidoglycan glycosyltransferase (EC 2.4.99.28). Genes: mtgA (FEM21_17140, A0A066WRB9)
  [GlcNAc-(1->4)-Mur2Ac(oyl-L-Ala-gamma-D-Glu-L-Lys-D-Ala-D-Ala)](n)-di-trans,octa-cis-undecaprenyl diphosphate + beta-D-GlcNAc-(1->4)-Mur2Ac(oyl-L-Ala-gamma-D-Glu-L-Lys-D-Ala-D-Ala)-di-trans,octa-cis-undecaprenyl diphosphate = [GlcNAc-(1->4)-Mur2Ac(oyl-L-Ala-gamma-D-Glu-L-Lys-D-Ala-D-Ala)](n+1)-di-trans,octa-cis-undecaprenyl diphosphate + di-trans,octa-cis-undecaprenyl diphosphate + H(+) [RHEA:23708]
Member: UDP-N-acetylmuramoyl-tripeptide--D-alanyl-D-alanine ligase (EC 6.3.2.10). Genes: murF (FEM21_15550, A0A066WS78)
  D-alanyl-D-alanine + UDP-N-acetyl-alpha-D-muramoyl-L-alanyl-gamma-D-glutamyl-meso-2,6-diaminopimelate + ATP = UDP-N-acetyl-alpha-D-muramoyl-L-alanyl-gamma-D-glutamyl-meso-2,6-diaminopimeloyl-D-alanyl-D-alanine + ADP + phosphate + H(+) [RHEA:28374]
Member: phospho-N-acetylmuramoyl-pentapeptide-transferase (EC 2.7.8.13). Genes: mraY (FEM21_24610, A0A066WU60)
  UDP-N-acetyl-alpha-D-muramoyl-L-alanyl-gamma-D-glutamyl-meso-2,6-diaminopimeloyl-D-alanyl-D-alanine + di-trans,octa-cis-undecaprenyl phosphate = di-trans,octa-cis-undecaprenyl diphospho-N-acetyl-alpha-D-muramoyl-L-alanyl-D-glutamyl-meso-2,6-diaminopimeloyl-D-alanyl-D-alanine + UMP [RHEA:28386]
Member: undecaprenyldiphospho-muramoylpentapeptide beta-N-acetylglucosaminyltransferase (EC 2.4.1.227). Genes: murG (FEM21_24640, A0A066WKH0)
  di-trans,octa-cis-undecaprenyl diphospho-N-acetyl-alpha-D-muramoyl-L-alanyl-D-glutamyl-meso-2,6-diaminopimeloyl-D-alanyl-D-alanine + UDP-N-acetyl-alpha-D-glucosamine = di-trans,octa-cis-undecaprenyl diphospho-[N-acetyl-alpha-D-glucosaminyl-(1->4)]-N-acetyl-alpha-D-muramoyl-L-alanyl-D-glutamyl-meso-2,6-diaminopimeloyl-D-alanyl-D-alanine + UDP + H(+) [RHEA:31227]
Other members. Genes: FEM21_16420 (A0A066WMG6), FEM21_19830 (A0A066WQY0)

Pathway: peptidoglycan biosynthesis (cell wall biogenesis) in Flavobacterium seoulense.
